A KEGG organism pathway
Organism: Carbonicoccus zhangzhihongae (Prokaryotes > Bacteria > Actinomycetota > Carbonicoccus)
The steps and any description are KEGG's general ones. This genome's genes are matched to them by orthology.
Only part of this genome's gene assignments is listed here.

Reactions:
* L-Methionine => S-Adenosyl-L-methionine. Orthophosphate + Diphosphate + S-Adenosyl-L-methionine <=> ATP + L-Methionine + H2O (R00177, EC 2.5.1.6). Catalysed by S-adenosylmethionine synthetase: metK (ACQBAR_08485).

Name of this pathway: Biosynthesis of various plant secondary metabolites - Carbonicoccus zhangzhihongae
KEGG pathway czn00999
Class: Metabolism > Biosynthesis of other secondary metabolites
